O-Antigen nucleotide sugar biosynthesis - Oratosquilla oratoria (Japanese mantis shrimp)
KEGG pathway oot00541
Organism: Oratosquilla oratoria (Japanese mantis shrimp) (Eukaryotes > Animals > other Arthropods > Crustaceans)
The steps and any description are KEGG's general ones. This genome's genes are matched to them by orthology.
Only part of this genome's gene assignments is listed here.
Class: Metabolism > Glycan biosynthesis and metabolism

Reactions
- UDP-glucose => UDP-glucuronate. UDP-glucose + H2O + 2 NAD+ <=> UDP-glucuronate + 2 NADH + 2 H+ (R00286, EC 1.1.1.22). Catalysed by UDPglucose 6-dehydrogenase: sgl (143024668).
- N-Acetyl-D-mannosamine 6-phosphate <=> N-Acetylneuraminate 9-phosphate. N-Acetylneuraminate 9-phosphate + Orthophosphate <=> N-Acetyl-D-mannosamine 6-phosphate + Phosphoenolpyruvate + H2O (R04435, EC 2.5.1.56, 2.5.1.57). Catalysed by sialic acid synthase: NANS (143040298).
- D-Ribulose 5-phosphate <=> D-Arabinose 5-phosphate. D-Arabinose 5-phosphate <=> D-Ribulose 5-phosphate (R01530, EC 5.3.1.13). Catalysed by arabinose-5-phosphate isomerase: 143023268.
- D-Mannose 6-phosphate => 3-Deoxy-D-glycero-D-galacto-non-2-ulopyranosonate 9-phosphate. Phosphoenolpyruvate + D-Mannose 6-phosphate + H2O <=> 3-Deoxy-D-glycero-D-galacto-non-2-ulopyranosonate 9-phosphate + Orthophosphate (R11439, EC 2.5.1.132). Catalysed by sialic acid synthase: NANS.
- GDP-mannose => GDP-4-dehydro-6-deoxy-D-mannose. GDP-mannose <=> GDP-4-dehydro-6-deoxy-D-mannose + H2O (R00888, EC 4.2.1.47). Catalysed by GDPmannose 4,6-dehydratase: Gmd (143027170).
- N-Acetylneuraminate => N-Acetyl-D-mannosamine. N-Acetylneuraminate <=> N-Acetyl-D-mannosamine + Pyruvate (R01811, EC 4.1.3.3). Catalysed by N-acetylneuraminate lyase: 143036527.
- D-Glucose 1-phosphate <=> UDP-glucose. UTP + D-Glucose 1-phosphate <=> Diphosphate + UDP-glucose (R00289, EC 2.7.7.9). Catalysed by UTP--glucose-1-phosphate uridylyltransferase: UGP (143026677).
